AMP biosynthesis via salvage pathway in Mangrovimonas yunxiaonensis

Class: Purine metabolism. Proteins placed by automatic annotation (unreviewed entries).

Sub-pathway: AMP from ADP
Step 1 of 1: adenylate kinase (EC 2.7.4.3). Genes: adk (IA57_08135, A0A084TIA5)
  AMP + ATP = 2 ADP [RHEA:12973]
